Vesicle trafficking > post-Golgi trafficking > clathrin coated vesicle (CCV) machinery > TPLATE cargo co-adaptor complex > component EH
Fragaria vesca, MapMan bin assignment (PLAZA 5.0)

Identifier: 22.3.1.7.7
Parent bin: Vesicle trafficking > post-Golgi trafficking > clathrin coated vesicle (CCV) machinery > TPLATE cargo co-adaptor complex

Genes assigned to this bin (2):
- FvH4_2g16750
- FvH4_5g25580
